Phytohormone action > cytokinin > biosynthesis > adenylate isopentenyltransferase
Aquilegia oxysepala, MapMan bin assignment (PLAZA 5.0)

Identifier: 11.4.1.1
Parent bin: Phytohormone action > cytokinin > biosynthesis

Genes assigned to this bin (4):
Aqoxy3G00279, Aqoxy4G00845, Aqoxy2G03260, Aqoxy4G00843
